# Htr6
Organism: Mus musculus (translated from human by orthology)
Identifier: Q9R1C8
Protein name: 5-hydroxytryptamine receptor 6

Regulation collected from pathway and interaction resources:
Gnas (Neuroendocrine secretory protein 55) acts on Htr6 [CellTalkDB, Cellinker, EMBRACE, Fantom5, HINT, HPRD, Ramilowski2015, iTALK; PMID 11916537, 35714614, 37327704]
Gnas (Protein ALEX) acts on Htr6 [CellTalkDB, Cellinker, EMBRACE, Fantom5, HINT, HPRD, Ramilowski2015, iTALK; PMID 11916537, 35714614, 37327704]
Gnas (Guanine nucleotide-binding protein G(s) subunit alpha isoforms short) acts on Htr6 [CellTalkDB, Cellinker, EMBRACE, Fantom5, HINT, HPRD, Ramilowski2015, iTALK; PMID 11916537, 35714614, 37327704]
Gnas (Guanine nucleotide-binding protein G(s) subunit alpha isoforms XLas) acts on Htr6 [CellTalkDB, Cellinker, EMBRACE, Fantom5, HINT, HPRD, Ramilowski2015, iTALK; PMID 11916537, 35714614, 37327704]
Tph1 (Tryptophan 5-hydroxylase 1) activates Htr6 [CellTalkDB, Fantom5, HPMR, Wang, iTALK; PMID 32196115, 10953292]
Cdk5 (Cyclin-dependent kinase 5) inhibits Htr6 [PhosphoSite, SIGNOR; PMID 32047117]
Snx14 acts on Htr6 [Cellinker; PMID 25795301]
Phosphorylation at Ser352 by Cdk5 [PhosphoSite, SIGNOR; PMID 32047117]
Binding partners, no direction known: Cops5 [InnateDB, Lit-BM-17; PMID 20093369]